Benzoate degradation - Halomonas qinghailakensis
KEGG pathway hqn00362
Organism: Halomonas qinghailakensis (Prokaryotes > Bacteria > other Gammaproteobacteria > Halomonas)
Derived from the reference map by orthology, which does not show that the pathway is active here.
Only part of this genome's gene assignments is listed here.
Class: Metabolism > Xenobiotics biodegradation and metabolism

## Catechol ortho-cleavage, catechol => 3-oxoadipate (module M00568, complete in this genome)
1. Catechol => cis,cis-Muconate. Catechol + Oxygen <=> cis,cis-Muconate (R00817, EC 1.13.11.1). Catalysed by catechol 1,2-dioxygenase: catA (M0220_10055).
2. cis,cis-Muconate <=> (S)-5-Oxo-2,5-dihydrofuran-2-acetate. Reaction R06989.
3. (S)-5-Oxo-2,5-dihydrofuran-2-acetate <=> 2-Oxo-2,3-dihydrofuran-5-acetate (R06990, EC 5.3.3.4). Catalysed by muconolactone D-isomerase: catC (M0220_10050).
4. 2-Oxo-2,3-dihydrofuran-5-acetate => 3-Oxoadipate. Reaction R02991.

## Further reactions
* 3-Oxoadipyl-CoA => Succinyl-CoA + Acetyl-CoA. Succinyl-CoA + Acetyl-CoA <=> CoA + 3-Oxoadipyl-CoA (R00829, EC 2.3.1.174). Catalysed by 3-oxoadipyl-CoA thiolase: pcaF (M0220_09665), pcaF (M0220_10005).
* 3-Oxoadipate => Succinyl-CoA. 3-Oxoadipate + Acetyl-CoA <=> Acetoacetate + Succinyl-CoA (R13360, EC 2.3.1.318). Catalysed by 3-oxoadipate:acetyl-CoA acetyltransferase: M0220_10015.
* 3-Hydroxypimeloyl-CoA => 3-Oxopimeloyl-CoA. 3-Hydroxypimeloyl-CoA + NAD+ <=> 3-Oxopimeloyl-CoA + NADH + H+ (R05305, EC 1.1.1.35). Catalysed by 3-hydroxyacyl-CoA dehydrogenase / enoyl-CoA hydratase / 3-hydroxybutyryl-CoA epimerase / enoyl-CoA isomerase: fadB (M0220_01320).
* Crotonoyl-CoA => (S)-3-Hydroxybutanoyl-CoA. (S)-3-Hydroxybutanoyl-CoA <=> Crotonoyl-CoA + H2O (R03026, EC 4.2.1.17). Catalysed by enoyl-CoA hydratase: M0220_09685; 3-hydroxyacyl-CoA dehydrogenase / enoyl-CoA hydratase / 3-hydroxybutyryl-CoA epimerase / enoyl-CoA isomerase: fadB.
* Benzoate => (1R,6S)-1,6-Dihydroxycyclohexa-2,4-diene-1-carboxylate. Benzoate + NADH + H+ + Oxygen <=> (1R,6S)-1,6-Dihydroxycyclohexa-2,4-diene-1-carboxylate + NAD+ (R05621, EC 1.14.12.10). Catalysed by benzoate/toluate 1,2-dioxygenase subunit beta: benB (M0220_10065).
* Benzoate => (1R,6S)-1,6-Dihydroxycyclohexa-2,4-diene-1-carboxylate. Benzoate + NADPH + H+ + Oxygen <=> (1R,6S)-1,6-Dihydroxycyclohexa-2,4-diene-1-carboxylate + NADP+ (R05622, EC 1.14.12.10). Catalysed by benzoate/toluate 1,2-dioxygenase subunit beta: benB.

## Modules complete in this genome
* Benzoate degradation, benzoate => catechol / methylbenzoate => methylcatechol (M00551)
* Catechol ortho-cleavage, catechol => 3-oxoadipate (M00568)
